Organism: Blastopirellula marina DSM 3645. Proteins placed by automatic annotation (unreviewed entries).

Sub-pathway: L-seryl-tRNA(Sec) from L-serine and tRNA(Sec)
Step 1 of 1: serine--tRNA ligase (EC 6.1.1.11). Genes: serS (DSM3645_06876, A3ZYE6)
  tRNA(Ser) + L-serine + ATP = L-seryl-tRNA(Ser) + AMP + diphosphate + H(+) [RHEA:12292]
  tRNA(Sec) + L-serine + ATP = L-seryl-tRNA(Sec) + AMP + diphosphate + H(+) [RHEA:42580]

Sub-pathway: selenocysteinyl-tRNA(Sec) from L-seryl-tRNA(Sec) (bacterial route)
Step 1 of 1: L-seryl-tRNA(Sec) selenium transferase (EC 2.9.1.1). Genes: selA (DSM3645_23171, A3ZQ71)
  L-seryl-tRNA(Sec) + selenophosphate + H(+) = L-selenocysteinyl-tRNA(Sec) + phosphate [RHEA:22728]

Pathway: selenocysteinyl-tRNA(Sec) biosynthesis (aminoacyl-trna biosynthesis) in Blastopirellula marina DSM 3645.
